L-kynurenine degradation in Scedosporium apiospermum

Class: Amino-acid degradation. Proteins placed by automatic annotation (unreviewed entries).

Sub-pathway: L-alanine and anthranilate from L-kynurenine
Step 1 of 1: kynureninase (EC 3.7.1.3). Genes: BNA5 (SAPIO_CDS9354, A0A084FWM6)
  L-kynurenine + H2O = anthranilate + L-alanine + H(+) [RHEA:16813]
  3-hydroxy-L-kynurenine + H2O = 3-hydroxyanthranilate + L-alanine + H(+) [RHEA:25143]
Step 1 of 1: kynureninase (EC 3.7.1.3). Genes: BNA5 (SAPIO_CDS2111, A0A084GD96)
  3-hydroxy-L-kynurenine + H2O = 3-hydroxyanthranilate + L-alanine + H(+) [RHEA:25143]
  L-kynurenine + H2O = anthranilate + L-alanine + H(+) [RHEA:16813]
